# beta-Alanine metabolism - Komagataella phaffii
KEGG pathway ppa00410
Organism: Komagataella phaffii (Eukaryotes > Fungi > Ascomycetes > Pichiomycetes)
The steps and any description are KEGG's general ones. This genome's genes are matched to them by orthology.
Class: Metabolism > Metabolism of other amino acids

[Malonate semialdehyde pathway, propanoyl-CoA => acetyl-CoA (module M00013, partly present)]
Step 1: Propanoyl-CoA <=> Propenoyl-CoA. Propanoyl-CoA + Oxygen <=> Propenoyl-CoA + Hydrogen peroxide (R12356, EC 1.3.3.6). Catalysed by acyl-CoA oxidase: PAS_chr1-4_0538.
Step 2: Propenoyl-CoA <=> 3-Hydroxypropionyl-CoA. 3-Hydroxypropionyl-CoA <=> Propenoyl-CoA + H2O (R03045, EC 4.2.1.-). Catalysed by multifunctional beta-oxidation protein: PAS_chr2-1_0776.
Step 3: 3-Hydroxypropionyl-CoA <=> 3-Hydroxypropanoate. 3-Hydroxypropanoate + CoA <=> 3-Hydroxypropionyl-CoA + H2O (R03158, EC 3.1.2.4). Catalysed by 3-hydroxyisobutyryl-CoA hydrolase: PAS_chr3_0937.
Step 4: 3-Hydroxypropanoate <=> 3-Oxopropanoate. Reaction R01608. No gene is listed for this step.
Step 5: 3-Oxopropanoate => Acetyl-CoA. 3-Oxopropanoate + CoA + NAD+ <=> Acetyl-CoA + CO2 + NADH + H+ (R00705, EC 1.2.1.18, 1.2.1.27). Catalysed by malonate-semialdehyde dehydrogenase (acetylating) / methylmalonate-semialdehyde dehydrogenase: PAS_chr4_0470. Alternatively: 3-Oxopropanoate + CoA + NADP+ <=> Acetyl-CoA + CO2 + NADPH + H+ (R00706, EC 1.2.1.18). Catalysed by malonate-semialdehyde dehydrogenase (acetylating) / methylmalonate-semialdehyde dehydrogenase: PAS_chr4_0470.

[Further reactions]
  beta-Alanine <=> 3-Oxopropanoate. beta-Alanine + 2-Oxoglutarate <=> 3-Oxopropanoate + L-Glutamate (R00908, EC 2.6.1.19). Catalysed by 4-aminobutyrate aminotransferase / (S)-3-amino-2-methylpropionate transaminase: PAS_chr2-1_0107, PAS_chr4_0677.
  beta-Alanine => Pantothenate. ATP + (R)-Pantoate + beta-Alanine <=> AMP + Diphosphate + Pantothenate (R02473, EC 6.3.2.1). Catalysed by pantoate--beta-alanine ligase: PAS_chr1-4_0198.
  L-Aspartate => beta-Alanine. L-Aspartate <=> beta-Alanine + CO2 (R00489, EC 4.1.1.15). Catalysed by glutamate decarboxylase: PAS_chr2-1_0343, PAS_chr3_0965.
  Spermine => Spermidine + 3-Aminopropanal. Spermine + Oxygen + H2O <=> Spermidine + 3-Aminopropanal + Hydrogen peroxide (R09076, EC 1.5.3.17). Catalysed by polyamine oxidase: PAS_chr3_0922.
  3-Aminopropanal => beta-Alanine. 3-Aminopropanal + NAD+ + H2O <=> beta-Alanine + NADH + H+ (R00904, EC 1.2.1.3). Catalysed by aldehyde dehydrogenase (NAD+): PAS_chr1-4_0064, PAS_chr2-1_0453, PAS_chr2-1_0853, PAS_chr3_0987, PAS_chr4_0043, PAS_chr4_0254.
  4-Aminobutyraldehyde => 4-Aminobutanoate. 4-Aminobutyraldehyde + NAD+ + H2O <=> 4-Aminobutanoate + NADH + H+ (R02549, EC 1.2.1.3). Catalysed by aldehyde dehydrogenase (NAD+): PAS_chr1-4_0064, PAS_chr2-1_0453, PAS_chr2-1_0853, PAS_chr3_0987, PAS_chr4_0043, PAS_chr4_0254.
  1,3-Diaminopropane => 3-Aminopropanal. 1,3-Diaminopropane + Oxygen + H2O <=> 3-Aminopropanal + Ammonia + Hydrogen peroxide (R03139, EC 1.4.3.21). Catalysed by primary-amine oxidase: PAS_chr1-4_0441, PAS_chr2-1_0307, PAS_chr4_0621.
  Spermidine => 3-Aminopropanal. Spermidine + Oxygen + H2O <=> Putrescine + 3-Aminopropanal + Hydrogen peroxide (R09077, EC 1.5.3.17). Catalysed by polyamine oxidase: PAS_chr3_0922.
